Peptidyl-diphthamide biosynthesis in Rhodnius neglectus

Class: Protein modification. Proteins placed by automatic annotation (unreviewed entries).

Member: diphthine--ammonia ligase (EC 6.3.1.14). Genes: A0A0P4VM00
  diphthine-[translation elongation factor 2] + NH4(+) + ATP = diphthamide-[translation elongation factor 2] + AMP + diphosphate + H(+) [RHEA:19753]
Member: 2-(3-amino-3-carboxypropyl)histidine synthase (EC 2.5.1.108). Genes: A0A0P4VV67
  L-histidyl-[translation elongation factor 2] + S-adenosyl-L-methionine = 2-[(3S)-amino-3-carboxypropyl]-L-histidyl-[translation elongation factor 2] + S-methyl-5'-thioadenosine + H(+) [RHEA:36783]
Member: diphthine methyl ester synthase (EC 2.1.1.314). Genes: A0A0P4VGN9
  2-[(3S)-amino-3-carboxypropyl]-L-histidyl-[translation elongation factor 2] + 4 S-adenosyl-L-methionine = diphthine methyl ester-[translation elongation factor 2] + 4 S-adenosyl-L-homocysteine + 3 H(+) [RHEA:42652]
